Organism: Citrus clementina
Source: MapMan bin assignment (PLAZA 5.0)

Genes assigned to this bin (1):
- LOC18036908 (lys-63-specific deubiquitinase BRCC36)

MapMan bin: DNA damage response > homologous recombination repair (HR) > BRCC DNA-damage response complex > component BRCC36
Identifier: 14.3.2.2
Parent bin: DNA damage response > homologous recombination repair (HR) > BRCC DNA-damage response complex
